Fatty acid and lipid metabolism

Organism: Glycine max
Source: Plant Reactome R-GMA-3906998; GO: lipid metabolic process (GO:0006629)

Inferred computationally, by protein orthology, from the curated rice pathway; names of forms and residue numbers follow that pathway's proteins.

Parent pathway: Metabolism and regulation
Child pathways:
- Choline biosynthesis I (followed by: Choline biosynthesis III)
- Choline biosynthesis III
- Acyl-CoA synthetase pathway
- Cholesterol biosynthesis I
- Cholesterol biosynthesis II (via 24,25-dihydrolanosterol)
- Cholesterol biosynthesis III (via desmosterol)
- Glycolipid desaturation
- Lipid-A-precursor biosynthesis
- Cardiolipin biosynthesis
- Phospholipid biosynthesis I
- Sphingolipid metabolism

Participating genes (sub-pathways included) (111): AAPT1, DES1.1, DES1.2, FAD2-1A, FAD2-1B, FAD2-2, FAD2-2B, FAD2-2D, FAD3-2b, FAD3A, FAD3B, FAD3C, FAD6.1, FAD7-1, FAD7-2, FAD8-1, FAD8.2, GLYMA_01G035200, GLYMA_01G071800, GLYMA_02G132400, GLYMA_03G062900, GLYMA_05G114400, GLYMA_06G020500, GLYMA_08G048600, GLYMA_08G211700, GLYMA_10G095500, GLYMA_10G226100, GLYMA_10G227600, GLYMA_13G004900, GLYMA_13G189900, GLYMA_14G018600, GLYMA_14G149700, GLYMA_15G008400, GLYMA_15G008500, GLYMA_15G195200, GLYMA_18G302100, GLYMA_19G147300, GLYMA_20G166000, LOC100305885, LOC100775983, LOC100778889, LOC100781665, LOC100782910, LOC100783250, LOC100783787, LOC100784434, LOC100784881, LOC100785163, LOC100786249, LOC100786675, LOC100787048, LOC100789434, LOC100789635, LOC100789771, LOC100790183, LOC100791297, LOC100791886, LOC100792053, LOC100792858, LOC100794043, LOC100794395, LOC100794517, LOC100794544, LOC100794743, LOC100794849, LOC100795462, LOC100795577, LOC100795690, LOC100795859, LOC100797826, LOC100798509, LOC100798935, LOC100799515, LOC100800190, LOC100801787, LOC100802199, LOC100802266, LOC100802781, LOC100803079, LOC100803126, LOC100803194, LOC100803677, LOC100803699, LOC100803768, LOC100804733, LOC100804749, LOC100804928, LOC100805363, LOC100805656, LOC100805704, LOC100807840, LOC100811372, LOC100812696, LOC100813678, LOC100814486, LOC100814759, LOC100815125, LOC100815381, LOC100815600, LOC100816467, LOC100816716, LOC100817230, LOC100818087, LOC100818466, LOC100820364, LOC100820554, LOC547866, LOC547867, LOC547940, LOC547972, PSD2